# Lgals2
Organism: Mus musculus (translated from human by orthology)
Evidence: text mining, prediction, high-throughput screens or automatic expansion of pathway diagrams; not curated as such by hand
Identifier: Q9CQW5
Protein name: Galectin-2

Text-mined or predicted regulation:
- Transcription factors without a cited paper, each regulates transcription of Lgals2: Cebpa, Ctcf, Esr1, Ets1 [PAZAR, DoRothEA confidence D]; Ep300 [ENCODE-distal]; Hnf4a [ARACNe-GTEx, HOCOMOCO, JASPAR, PAZAR, DoRothEA confidence B]